MapMan bin: Polyamine metabolism > polyamine conjugation > spermidine hydroxycinnamoyl transferase
Species: Pisum sativum
Database: MapMan bin assignment (PLAZA 5.0)
Identifier: 8.4.2
Parent bin: Polyamine metabolism > polyamine conjugation

Genes assigned to this bin (1):
- Psat0s4042g0080
